Enzyme classification > EC_3 hydrolases > EC_3.5 hydrolase acting on carbon-nitrogen bond, other than peptide bond
Durio zibethinus, MapMan bin assignment (PLAZA 5.0)

Identifier: 50.3.5
Parent bin: Enzyme classification > EC_3 hydrolases

Genes assigned to this bin (3):
- Duzib248G0377
- Duzib116G0185
- Duzib177G0443
